AMP biosynthesis via salvage pathway in Ottowia beijingensis

Class: Purine metabolism. Proteins placed by automatic annotation (unreviewed entries).

Sub-pathway: AMP from ADP
Step 1 of 1: adenylate kinase (EC 2.7.4.3). Genes: adk (H0I39_16035, A0A853IQW8)
  AMP + ATP = 2 ADP [RHEA:12973]

Sub-pathway: AMP from adenine
Step 1 of 1: adenine phosphoribosyltransferase (EC 2.4.2.7). Genes: apt (H0I39_10265, A0A853IWF9)
  AMP + diphosphate = 5-phospho-alpha-D-ribose 1-diphosphate + adenine [RHEA:16609]
